Organism: Utricularia gibba
Source: MapMan bin assignment (PLAZA 5.0)

Subgroup 1 (14):
unitig_21.g20241, unitig_21.g20370, unitig_37.g11984, unitig_46.g18825, unitig_51.g30984, unitig_61.g26132, unitig_699.g19772, unitig_744.g24512, unitig_748.g7858, unitig_748.g8539, unitig_749.g13828, unitig_8.g5061, unitig_92.g28126, unitig_92.g28253

Protein (14):
unitig_0.g1103 unitig_0.g205 unitig_0.g433 unitig_32.g11106 unitig_52.g17474 unitig_60.g25563 unitig_62.g23580 unitig_746.g26581 unitig_748.g7814 unitig_749.g13345 unitig_8.g3106 unitig_8.g4853 unitig_899.g14885 unitig_92.g28167

MapMan bin: Multi-process regulation > calcium-dependent signalling > CBL-CIPK calcium sensor and kinase complex
Identifier: 27.7.6
Parent bin: Multi-process regulation > calcium-dependent signalling
Child terms with annotated genes: Multi-process regulation > calcium-dependent signalling > CBL-CIPK calcium sensor and kinase complex > calcium sensor (CBL) (14); Multi-process regulation > calcium-dependent signalling > CBL-CIPK calcium sensor and kinase complex > CBL-dependent protein kinase (CIPK) (14)
